Pyridoxal 5'-phosphate biosynthesis in Halobacillus faecis

Class: Cofactor biosynthesis. Proteins placed by automatic annotation (unreviewed entries).

Member: pyridoxal 5'-phosphate synthase (glutamine hydrolyzing) (EC 4.3.3.6). Genes: pdxS (HFA01_13550, A0A511WS66)
  aldehydo-D-ribose 5-phosphate + D-glyceraldehyde 3-phosphate + L-glutamine = pyridoxal 5'-phosphate + L-glutamate + phosphate + 3 H2O + H(+) [RHEA:31507]
Member: pyridoxal 5'-phosphate synthase (glutamine hydrolyzing) (EC 4.3.3.6); glutaminase (EC 3.5.1.2). Genes: pdxT (HFA01_13540, A0A511WUV1)
  aldehydo-D-ribose 5-phosphate + D-glyceraldehyde 3-phosphate + L-glutamine = pyridoxal 5'-phosphate + L-glutamate + phosphate + 3 H2O + H(+) [RHEA:31507]
  L-glutamine + H2O = L-glutamate + NH4(+) [RHEA:15889]
